Organism: Anaplasma ovis str. Haibei. Proteins placed by automatic annotation (unreviewed entries).

Sub-pathway: pyridoxal 5'-phosphate from pyridoxine 5'-phosphate
Step 1 of 1: pyridoxal 5'-phosphate synthase (EC 1.4.3.5). Genes: pdxH (AOV_00855, A0A2Z2LG32)
  pyridoxine 5'-phosphate + O2 = pyridoxal 5'-phosphate + H2O2 [RHEA:15149]
  pyridoxamine 5'-phosphate + O2 + H2O = pyridoxal 5'-phosphate + H2O2 + NH4(+) [RHEA:15817]

Pathway: pyridoxal 5'-phosphate salvage (cofactor metabolism) in Anaplasma ovis str. Haibei.
